L-kynurenine degradation in Halobacterium jilantaiense

Class: Amino-acid degradation. Proteins placed by automatic annotation (unreviewed entries).

Sub-pathway: L-alanine and anthranilate from L-kynurenine
Step 1 of 1: kynureninase (EC 3.7.1.3). Genes: SAMN04487945_0512 (A0A1I0N0Y0)
  L-kynurenine + H2O = anthranilate + L-alanine + H(+) [RHEA:16813]
  3-hydroxy-L-kynurenine + H2O = 3-hydroxyanthranilate + L-alanine + H(+) [RHEA:25143]
